Organism: Schizosaccharomyces pombe

Inferred computationally, by protein orthology, from the curated human pathway; names of forms and residue numbers follow that pathway's proteins.

Steps in order:

Step 1. cAMP binds PKA tetramer
Equation: 4 cAMP + PKA tetramer => PKA tetramer:4xcAMP
Takes place in: cytosol
Where:
  cAMP = 3',5'-cyclic AMP(1-)
  PKA tetramer = complex of 2 PRKACA (pka1), 2 PKA regulatory subunit
  PKA regulatory subunit = any of PRKAR2A (cgs1), PRKAR2B (cgs1)
  PKA tetramer:4xcAMP = complex of 4 cAMP, PKA tetramer
References, PMID: 16407073
Leads to: step 2

Step 2. cAMP induces dissociation of inactive PKA tetramers
Equation: PKA tetramer:4xcAMP => cAMP:PKA regulatory subunit + 2 PRKACA (pka1)
Takes place in: cytosol
Enzyme or catalyst: PKA tetramer:4xcAMP, cAMP binding (active unit: PKA regulatory subunit)
Where:
  cAMP:PKA regulatory subunit = complex of 2 PKA regulatory subunit, 4 cAMP
References, PMID: 16407073
Leads on, in another pathway, to: PKA phosphorylates NOS3 (eNOS) on serine-633

Genes (2): cgs1, pka1

Pathway: DARPP-32 events
Reactome R-SPO-180024

Parent pathway: Opioid Signalling

References, PMID: 14744247, 2908293